Carbohydrates and related molecules in Algoriphagus ratkowskyi DSM 22686
Subsystem of EMBL GEMs Algoriphagus ratkowskyi DSM 22686, a genome-scale metabolic model of Algoriphagus ratkowskyi DSM 22686. It holds 5 reactions and 1 gene.
The model file names no subsystems; reactions are grouped by the subsystem or pathway that their identifiers have in BiGG, VMH, KEGG or MetaCyc, so a group may be only a fragment of its pathway.

1. Aldehyde dehydrogenase  propanal  NAD (ALDD3)
   H2O + NAD+ + Propanal -> 2 H+ + NADH + Propionate (n-C3:0)  (cytosol)
   Genes: WP_086502125.1

2. Aldehyde dehydrogenase  aminoacetaldehyde  NAD (ALDD31_1)
   H2O + NAD+ + Aminoacetaldehyde -> Glycine + H+ + NADH  (cytosol)
   Genes: WP_086502125.1

3. Aldehyde dehydrogenase  hexanal  NAD (ALDD6), EC 1.2.1.3, 1.2.1.36, 1.2.1.48
   H2O + NAD+ + Hexanal -> 2 H+ + Hexanoate (n-C6:0) + NADH  (cytosol)
   Genes: WP_086502125.1

4. FORAMD, EC 3.5.1.49
   H2O + Formamide -> Formate + Ammonium  (cytosol)

5. Methyl cis aconitase (MCA)
   2-Methylcitrate <-> Methylisocitrate  (cytosol)